Bradyrhizobium sp. CCBAU 53351

Carbohydrate-active enzymes of this genome, by CAZy family (locus or protein name [GenBank protein]).
Taxonomy ID: 1325114
Lineage: cellular organisms; Bacteria; Pseudomonadati; Pseudomonadota; Alphaproteobacteria; Hyphomicrobiales; Nitrobacteraceae; Bradyrhizobium; unclassified Bradyrhizobium
Glycoside Hydrolases (GH) in 49 proteins; GlycosylTransferases (GT) in 67 proteins; Carbohydrate Esterases (CE) in 8 proteins; Carbohydrate-Binding Modules (CBM) in 7 proteins

GH1 (1): XH83_26215 [QOZ78607.1]
GH3 (2): XH83_16635 [QOZ76938.1]; XH83_05080 [QOZ74869.1]
GH5 (1): XH83_33180 [QOZ79817.1]
GH10 (1): XH83_07185 [QOZ75241.1]
GH13 (5): XH83_29395 (TreS) [QOZ79154.1]; XH83_34970 [QOZ80812.1]; XH83_34965 [QOZ80124.1]; XH83_29415 (TreY) [QOZ79158.1]; XH83_29390 [QOZ79153.1]
GH15 (3): XH83_29380 [QOZ79151.1]; XH83_27290 [QOZ78787.1]; XH83_27655 [QOZ78847.1]
GH17 (1): XH83_17075 [QOZ77017.1]
GH19 (1): XH83_30935 [QOZ79428.1]
GH23 (9): XH83_10030 [QOZ75746.1]; XH83_14690 [QOZ76589.1]; XH83_28830 [QOZ79056.1]; XH83_16545 [QOZ76924.1]; XH83_39715 [QOZ81486.1]; XH83_08185 [QOZ75422.1]; XH83_22440 [QOZ80570.1]; XH83_15010 [QOZ76645.1]; XH83_22815 [QOZ78011.1]
GH28 (1): XH83_38760 [QOZ81372.1]
GH39 (2): XH83_08150 [QOZ75416.1]; XH83_07785 [QOZ75348.1]
GH77 (1): XH83_29385 (MalQ) [QOZ79152.1]
GH88 (1): XH83_35665 [QOZ80866.1]
GH102 (1): XH83_01025 [QOZ80183.1]
GH103 (7): XH83_13885 [QOZ80406.1]; XH83_18415 [QOZ77250.1]; XH83_31355 [QOZ80731.1]; XH83_28975 [QOZ80691.1]; XH83_08490 [QOZ75477.1]; XH83_06430 [QOZ75106.1]; XH83_16760 [QOZ76962.1]
GH176 (1): XH83_10250 [QOZ75785.1]
GH186 (1): XH83_27645 [QOZ78845.1]
GHnc (4): XH83_29870 [QOZ79238.1]; XH83_29760 [QOZ79220.1]; XH83_10120 [QOZ75760.1]; XH83_08135 [QOZ75413.1]
GT2 (17): XH83_27640 [QOZ78844.1]; XH83_34560 [QOZ80055.1]; XH83_25415 [QOZ78464.1]; XH83_21990 [QOZ77873.1]; XH83_34565 [QOZ80801.1]; XH83_05495 [QOZ74939.1]; XH83_05280 [QOZ74904.1]; XH83_23420 [QOZ80591.1]; XH83_20515 [QOZ77621.1]; XH83_08570 [QOZ75489.1]; XH83_20450 [QOZ77610.1]; XH83_05285 [QOZ80264.1]; XH83_25320 [QOZ78447.1]; XH83_18020 [QOZ77182.1]; XH83_30850 [QOZ79412.1]; XH83_08495 [QOZ75478.1]; XH83_38820 (NodC) [QOZ81382.1]
GT2+GH17 (1): XH83_17065 [QOZ77015.1]
GT4 (16): XH83_15580 [QOZ76750.1]; XH83_08115 [QOZ75409.1]; XH83_18725 [QOZ77312.1]; XH83_18735 [QOZ80479.1]; XH83_25330 [QOZ78449.1]; XH83_08160 [QOZ75418.1]; XH83_20705 [QOZ77649.1]; XH83_28745 [QOZ79041.1]; XH83_08145 [QOZ75415.1]; XH83_24915 [QOZ78381.1]; XH83_10240 [QOZ75783.1]; XH83_08155 [QOZ75417.1]; XH83_24770 [QOZ78355.1]; XH83_12930 [QOZ76272.1]; XH83_07800 [QOZ75351.1]; XH83_27610 [QOZ78838.1]
GT5 (3): XH83_27850 [QOZ78881.1]; XH83_10375 [QOZ75806.1]; XH83_19925 [QOZ77516.1]
GT9 (1): XH83_24900 (WaaF) [QOZ78379.1]
GT19 (1): XH83_16195 (LpxB) [QOZ76862.1]
GT20 (2): XH83_02680 [QOZ74451.1]; XH83_26985 [QOZ78744.1]
GT23 (1): XH83_38790 [QOZ81376.1]
GT26 (2): XH83_20510 [QOZ77620.1]; XH83_05260 [QOZ74900.1]
GT28 (1): XH83_28550 (MurG) [QOZ79006.1]
GT30 (1): XH83_05550 [QOZ74950.1]
GT32 (1): XH83_01795 [QOZ74296.1]
GT35 (1): XH83_03770 [QOZ74643.1]
GT39 (1): XH83_08330 [QOZ75449.1]
GT41 (4): XH83_17980 [QOZ80471.1]; XH83_17970 [QOZ80469.1]; XH83_23305 [QOZ78095.1]; XH83_17975 [QOZ80470.1]
GT51 (5): XH83_34725 [QOZ80806.1]; XH83_18035 (PbpC) [QOZ80472.1]; XH83_11995 [QOZ76102.1]; XH83_34920 [QOZ80115.1]; XH83_18765 [QOZ77319.1]
GT119 (1): XH83_28555 (FtsW) [QOZ79007.1]
GT121 (3): XH83_24885 [QOZ78376.1]; XH83_18740 [QOZ77314.1]; XH83_28635 [QOZ79021.1]
GTnc (5): XH83_20505 [QOZ77619.1]; XH83_25185 (PseG) [QOZ78423.1]; XH83_08860 [QOZ75543.1]; XH83_24875 [QOZ78374.1]; XH83_20465 [QOZ77612.1]
CE4 (6): XH83_38825 (NodB) [QOZ81383.1]; XH83_14540 [QOZ76561.1]; XH83_14535 [QOZ76560.1]; XH83_01455 [QOZ74232.1]; XH83_26140 (PuuE) [QOZ78594.1]; XH83_19470 [QOZ80500.1]
CE8 (1): XH83_38755 [QOZ81566.1]
CE11 (1): XH83_28515 [QOZ79000.1]
CBM48+GH13 (5): XH83_29410 (TreZ) [QOZ79157.1]; XH83_29405 (GlgX) [QOZ79156.1]; XH83_19935 (GlgX) [QOZ77518.1]; XH83_19920 (TreZ) [QOZ80511.1]; XH83_29400 [QOZ79155.1]
CBM50 (1): XH83_02505 [QOZ74421.1]
CBM50+CBM50 (1): XH83_16690 [QOZ76948.1]